MapMan bin: Chromatin organisation > nucleosome remodeling > SWI/SNF chromatin remodeling complexes > core modules > component BSH
Species: Tripterygium wilfordii
Database: MapMan bin assignment (PLAZA 5.0)
Identifier: 12.4.1.1.5
Parent bin: Chromatin organisation > nucleosome remodeling > SWI/SNF chromatin remodeling complexes > core modules

Genes assigned to this bin (1):
- TWI74G1230
